A/V-type ATP synthase in Miniphocaeibacter halophilus AMB 01

Genome GCF_016458825.1 (Tissierellia); 7 of 8 orthologous groups present.

- NtpA, Archaeal/vacuolar-type H+-ATPase catalytic subunit A/Vma1 (COG1155; EC 7.1.2.2): JFY71_RS08600 (WP_263457724.1, 588 aa), JFY71_RS08965 (WP_243660465.1, 590 aa)
  ATP + H2O + 4 H(+)(in) = ADP + phosphate + 5 H(+)(out)
- NtpB, Archaeal/vacuolar-type H+-ATPase subunit B/Vma2 (COG1156; EC 7.1.2.2): JFY71_RS08605 (WP_243660401.1, 455 aa), JFY71_RS08970 (WP_243660466.1, 461 aa)
  ATP + H2O + 4 H(+)(in) = ADP + phosphate + 5 H(+)(out)
- NtpI, Archaeal/vacuolar-type H+-ATPase subunit I/STV1 (COG1269; EC 7.1.2.2): JFY71_RS08580 (WP_243660397.1, 647 aa), JFY71_RS08940 (WP_243660460.1, 653 aa)
  ATP + H2O + 4 H(+)(in) = ADP + phosphate + 5 H(+)(out)
- NtpE, Archaeal/vacuolar-type H+-ATPase subunit E/Vma4 (COG1390; EC 7.1.2.2): JFY71_RS08950 (WP_243660462.1, 184 aa)
  ATP + H2O + 4 H(+)(in) = ADP + phosphate + 5 H(+)(out)
- NtpD, Archaeal/vacuolar-type H+-ATPase subunit D/Vma8 (COG1394; EC 7.1.2.2): JFY71_RS08610 (WP_243660402.1, 205 aa), JFY71_RS08975 (WP_243660467.1, 212 aa)
  ATP + H2O + 4 H(+)(in) = ADP + phosphate + 5 H(+)(out)
- NtpF, Archaeal/vacuolar-type H+-ATPase subunit F/Vma7 (COG1436; EC 7.1.2.2): JFY71_RS08590 (WP_243660399.1, 102 aa), JFY71_RS08960 (WP_243660464.1, 102 aa)
  ATP + H2O + 4 H(+)(in) = ADP + phosphate + 5 H(+)(out)
- NtpC, Archaeal/vacuolar-type H+-ATPase subunit C/Vma6 (COG1527; EC 7.1.2.2): JFY71_RS08575 (WP_243660396.1, 339 aa), JFY71_RS08955 (WP_243660463.1, 334 aa)
  ATP + H2O + 4 H(+)(in) = ADP + phosphate + 5 H(+)(out)
Not found in this genome: NtpH (COG2811)
